Oxidative phosphorylation in Paracoccus tegillarcae

Class: Energy metabolism. Proteins placed by automatic annotation (unreviewed entries).

Member: cytochrome-c oxidase (EC 7.1.1.9). Genes: ccoN (CUV01_04120, A0A2K9EH79)
  4 Fe(II)-[cytochrome c] + O2 + 8 H(+)(in) = 4 Fe(III)-[cytochrome c] + 2 H2O + 4 H(+)(out) [RHEA:11436]
Other members. Genes: ccoP (CUV01_04135, A0A2K9ECP1)
